Pathway: Steroid biosynthesis - Virgibacillus phasianinus
KEGG pathway vil00100
Organism: Virgibacillus phasianinus (Prokaryotes > Bacteria > Bacilli > Virgibacillus)
Genes are placed on KEGG's reference pathway by orthology. The organism may not use every step.
Class: Metabolism > Lipid metabolism

Reactions
- trans,trans-Farnesyl diphosphate => Presqualene diphosphate. 2 trans,trans-Farnesyl diphosphate <=> Diphosphate + Presqualene diphosphate (R00702, EC 2.5.1.21). Catalysed by farnesyl-diphosphate farnesyltransferase: CFK37_04585.
- Presqualene diphosphate => Squalene. Presqualene diphosphate + NADPH + H+ <=> Diphosphate + Squalene + NADP+ (R02872, EC 2.5.1.21). Catalysed by farnesyl-diphosphate farnesyltransferase: CFK37_04585.
